mycobactin biosynthesis in Minicystis rosea
Subsystem of Minicystis-rosea (paromita98/RECONSTRUCTION-OF-GENOME-SCALE-METABOLIC-MODEL), a genome-scale metabolic model of Minicystis rosea. It holds 6 reactions and 8 genes.

1. L-lysine,NADPH:oxygen oxidoreductase (6-hydroxylating) (rxn00311_c0), EC 1.14.13.59, 1.13.12.10
   O2 + NADPH + L-Lysine -> H2O + NADP + N6-Hydroxy-L-lysine  (cytosol)
   Genes: NZ_CP016211_1_10985232_10986464
   KEGG R00448; MetaNetX MNXR106536

2. Malonyl-CoA:[acyl-carrier-protein] S-malonyltransferase (rxn05465_c0), EC 2.3.1.86
   Malonyl-CoA + ACP -> CoA + Malonyl-acyl-carrierprotein-  (cytosol)
   Genes: NZ_CP016211_1_13304001_13305551 or NZ_CP016211_1_13551650_13550145 or NZ_CP016211_1_3178756_3177104 or NZ_CP016211_1_5282130_5280631 or NZ_CP016211_1_8035431_8036960 or NZ_CP016211_1_8438867_8440465 or NZ_CP016211_1_9373393_9375018
   KEGG R01626; MetaNetX MNXR101421

3. myristate-[acyl-carrier-protein] ligase (rxn08014_c0), EC 6.2.1.20
   ATP + ACP + Myristic acid -> H+ + AMP + PPi + Myristoyl-ACP  (cytosol)
   MetaNetX MNXR117985

4. laurate-[acyl-carrier-protein] ligase (rxn08020_c0), EC 6.2.1.20
   ATP + ACP + ddca -> H+ + AMP + PPi + Dodecanoyl-ACP  (cytosol)
   MetaNetX MNXR117984

5. acyl-[acyl-carrier-protein] synthetase  (n-C10:0) (rxn08021_c0), EC 6.2.1.20
   ATP + ACP + Decanoate -> H+ + AMP + PPi + Decanoyl-ACP  (cytosol)

6. acyl-[acyl-carrier-protein] synthetase  (n-C8:0) (rxn08022_c0), EC 6.2.1.20
   ATP + ACP + octanoate -> H+ + AMP + PPi + Octanoyl-ACP  (cytosol)
   MetaNetX MNXR121825